MapMan bin: Amino acid metabolism > biosynthesis > shikimate family > tryptophan > anthranilate synthase heterodimer > subunit beta
Species: Dioscorea dumetorum
Database: MapMan bin assignment (PLAZA 5.0)
Identifier: 4.1.5.3.1.2
Parent bin: Amino acid metabolism > biosynthesis > shikimate family > tryptophan > anthranilate synthase heterodimer

Genes assigned to this bin (1):
- DDU550G0829
